Organism: Tupaia belangeri chinensis. Proteins placed by automatic annotation (unreviewed entries).

Member: tetrahydrofolate synthase (EC 6.3.2.17). Genes: TREES_T100004268 (L9KGK8)
  (6S)-5,6,7,8-tetrahydrofolyl-(gamma-L-Glu)(n) + L-glutamate + ATP = (6S)-5,6,7,8-tetrahydrofolyl-(gamma-L-Glu)(n+1) + ADP + phosphate + H(+) [RHEA:10580]

Pathway: tetrahydrofolylpolyglutamate biosynthesis (cofactor biosynthesis) in Tupaia belangeri chinensis.
